A KEGG organism pathway
Organism: Paracoccus saliphilus (Prokaryotes > Bacteria > Alphaproteobacteria > Paracoccus)
Derived from the reference map by orthology, which does not show that the pathway is active here.

Reaction sequence 1:
1) Pantothenate => D-4'-Phosphopantothenate. ATP + Pantothenate <=> ADP + D-4'-Phosphopantothenate (R03018, EC 2.7.1.33). Catalysed by type III pantothenate kinase: JHX88_12110.
2) D-4'-Phosphopantothenate => (R)-4'-Phosphopantothenoyl-L-cysteine. CTP + D-4'-Phosphopantothenate + L-Cysteine <=> CMP + Diphosphate + (R)-4'-Phosphopantothenoyl-L-cysteine (R04231, EC 6.3.2.5). Catalysed by phosphopantothenoylcysteine decarboxylase / phosphopantothenate---cysteine ligase: coaBC (JHX88_18510).
3) (R)-4'-Phosphopantothenoyl-L-cysteine => Pantetheine 4'-phosphate. (R)-4'-Phosphopantothenoyl-L-cysteine <=> Pantetheine 4'-phosphate + CO2 (R03269, EC 4.1.1.36). Catalysed by phosphopantothenoylcysteine decarboxylase / phosphopantothenate---cysteine ligase: coaBC.
4) Pantetheine 4'-phosphate <=> Dephospho-CoA. ATP + Pantetheine 4'-phosphate <=> Diphosphate + Dephospho-CoA (R03035, EC 2.7.7.3). Catalysed by pantetheine-phosphate adenylyltransferase: coaD (JHX88_04235).
5) Dephospho-CoA => CoA. ATP + Dephospho-CoA <=> ADP + CoA (R00130, EC 2.7.1.24). Catalysed by dephospho-CoA kinase: JHX88_20800.

Reaction sequence 2:
1) Uracil <=> 5,6-Dihydrouracil. 5,6-Dihydrouracil + NAD+ <=> Uracil + NADH + H+ (R00977, EC 1.3.1.1). Catalysed by dihydropyrimidine dehydrogenase (NAD+) subunit PreT: JHX88_07650; dihydropyrimidine dehydrogenase (NAD+) subunit PreA: preA (JHX88_07645).
2) 5,6-Dihydrouracil => 3-Ureidopropionate. 5,6-Dihydrouracil + H2O <=> 3-Ureidopropionate (R02269, EC 3.5.2.2). Catalysed by dihydropyrimidinase: hydA (JHX88_05490), hydA (JHX88_12335).
3) 3-Ureidopropionate => beta-Alanine. 3-Ureidopropionate + H2O <=> beta-Alanine + CO2 + Ammonia (R00905, EC 3.5.1.6). Catalysed by beta-ureidopropionase / N-carbamoyl-L-amino-acid hydrolase: JHX88_12330, JHX88_20030.
4) New starting compound: Thymine => (R)-5,6-Dihydrothymine. (R)-5,6-Dihydrothymine + NAD+ <=> Thymine + NADH + H+ (R11026, EC 1.3.1.1). Catalysed by dihydropyrimidine dehydrogenase (NAD+) subunit PreT: JHX88_07650; dihydropyrimidine dehydrogenase (NAD+) subunit PreA: preA.
5) (R)-5,6-Dihydrothymine => (R)-3-Ureidoisobutyrate. (R)-5,6-Dihydrothymine + H2O <=> (R)-3-Ureidoisobutyrate (R03055, EC 3.5.2.2). Catalysed by dihydropyrimidinase: hydA.
6) (R)-3-Ureidoisobutyrate => (R)-3-Amino-2-methylpropanoate. (R)-3-Ureidoisobutyrate + H2O <=> (R)-3-Amino-2-methylpropanoate + CO2 + Ammonia (R04666, EC 3.5.1.6). Catalysed by beta-ureidopropionase / N-carbamoyl-L-amino-acid hydrolase: JHX88_12330, JHX88_20030.

Reaction sequence 3 (genes listed for only part of it):
1) L-Valine <=> 3-Methyl-2-oxobutanoic acid. L-Valine + 2-Oxoglutarate <=> 3-Methyl-2-oxobutanoic acid + L-Glutamate (R01214, EC 2.6.1.42). Catalysed by branched-chain amino acid aminotransferase: JHX88_03825, JHX88_03910.
2) 3-Methyl-2-oxobutanoic acid => 2-Dehydropantoate. 5,10-Methylenetetrahydrofolate + 3-Methyl-2-oxobutanoic acid + H2O <=> Tetrahydrofolate + 2-Dehydropantoate (R01226, EC 2.1.2.11). Catalysed by 3-methyl-2-oxobutanoate hydroxymethyltransferase: panB (JHX88_09205).
3) 2-Dehydropantoate <=> (R)-Pantoate. (R)-Pantoate + NADP+ <=> 2-Dehydropantoate + NADPH + H+ (R02472, EC 1.1.1.169). Catalysed by 2-dehydropantoate 2-reductase: JHX88_03280.
4) New starting compound: L-Aspartate => beta-Alanine. Reaction R00489. No gene is listed for this step.
5) (R)-Pantoate + beta-Alanine => Pantothenate. ATP + (R)-Pantoate + beta-Alanine <=> AMP + Diphosphate + Pantothenate (R02473, EC 6.3.2.1). Catalysed by pantoate--beta-alanine ligase: JHX88_09200.

Further reactions:
* 3-Aminopropanal => beta-Alanine. 3-Aminopropanal + NAD+ + H2O <=> beta-Alanine + NADH + H+ (R00904, EC 1.2.1.3). Catalysed by aldehyde dehydrogenase (NAD+): JHX88_04750, JHX88_13840, JHX88_17315, JHX88_18995, JHX88_19580.
* Pantetheine 4'-phosphate <=> Dephospho-CoA. Dephospho-CoA + H2O <=> Pantetheine 4'-phosphate + AMP (R03036, EC 3.6.1.9). Catalysed by nucleoside triphosphate diphosphatase: mazG (JHX88_08340).
* CoA + Apo-[acyl-carrier protein] => Acyl-carrier protein + Adenosine 3',5'-bisphosphate. CoA + Apo-[acyl-carrier protein] <=> Adenosine 3',5'-bisphosphate + Acyl-carrier protein (R01625, EC 2.7.8.7). Catalysed by holo-[acyl-carrier protein] synthase: JHX88_05785.
* Pyruvate => (S)-2-Acetolactate. (S)-2-Acetolactate + CO2 <=> 2 Pyruvate (R00226, EC 2.2.1.6). Catalysed by acetolactate synthase I/II/III large subunit: JHX88_00680, JHX88_01795, JHX88_02160, JHX88_02295, JHX88_07370, JHX88_10885, JHX88_15935, JHX88_16955; acetolactate synthase I/III small subunit: ilvN (JHX88_16960).
* (S)-2-Acetolactate => (R)-2,3-Dihydroxy-3-methylbutanoate. (R)-2,3-Dihydroxy-3-methylbutanoate + NADP+ <=> (S)-2-Acetolactate + NADPH + H+ (R04439, EC 1.1.1.86). Catalysed by ketol-acid reductoisomerase: ilvC (JHX88_02680).
* (R)-2,3-Dihydroxy-3-methylbutanoate => 3-Methyl-2-oxobutanoic acid. (R)-2,3-Dihydroxy-3-methylbutanoate <=> 3-Methyl-2-oxobutanoic acid + H2O (R04441, EC 4.2.1.9). Catalysed by dihydroxy-acid dehydratase: ilvD (JHX88_15715).
* Pantetheine => Pantetheine 4'-phosphate. ATP + Pantetheine <=> ADP + Pantetheine 4'-phosphate (R02971, EC 2.7.1.33). Catalysed by type III pantothenate kinase: JHX88_12110.
* N-((R)-Pantothenoyl)-L-cysteine => (R)-4'-Phosphopantothenoyl-L-cysteine. ATP + N-((R)-Pantothenoyl)-L-cysteine <=> ADP + (R)-4'-Phosphopantothenoyl-L-cysteine (R04391, EC 2.7.1.33). Catalysed by type III pantothenate kinase: JHX88_12110.

Name of this pathway: Pantothenate and CoA biosynthesis - Paracoccus saliphilus
KEGG pathway psap00770
Class: Metabolism > Metabolism of cofactors and vitamins

Modules complete in this genome:
* Valine/isoleucine biosynthesis, pyruvate => valine / 2-oxobutanoate => isoleucine (M00019)
* Pyrimidine degradation, uracil => beta-alanine, thymine => 3-aminoisobutanoate (M00046)
* Coenzyme A biosynthesis, pantothenate => CoA (M00120)
